Phospholipid metabolism in Fregata magnificens

Class: Lipid metabolism. Proteins placed by automatic annotation (unreviewed entries).

Other members. Genes: Plpp1 (FREMAG_R08372, A0A850VU95), Plpp5 (FREMAG_R02906, A0A850W3E8)
